Organism: Gloeocapsopsis dulcis AAB1, genome GCA_032163395.1 (Cyanobacteriota); 3 of 10 orthologous groups of one pathway present.

- AcoB, Pyruvate/2-oxoglutarate/acetoin dehydrogenase complex, dehydrogenase (E1) component, beta subunit (COG0022; EC 1.2.4.1): P0S91_03770 (WNN90229.1, 327 aa)
- AceF, Pyruvate/2-oxoglutarate dehydrogenase complex, dihydrolipoamide acyltransferase (E2) component (COG0508; EC 2.3.1.12): P0S91_05825 (WNN90601.1, 438 aa)
- AcoA, TPP-dependent pyruvate or acetoin dehydrogenase subunit alpha (COG1071; EC 1.2.4.1): P0S91_18235 (WNN88217.1, 343 aa)
Not found in this genome: PorA (COG0674), PorB (COG1013), PorG (COG1014), PorD (COG1144), PflD (COG1882), AceE (COG2609), PDC1 (COG3961)

Pathway or system: Pyruvate oxidation.
